MapMan bin: DNA damage response > DNA damage sensing and signalling
Species: Anthoceros agrestis
Database: MapMan bin assignment (PLAZA 5.0)
Identifier: 14.1
Parent bin: DNA damage response
Child terms with annotated genes: DNA damage response > DNA damage sensing and signalling > DNA double-strand break response kinase (ATM) (1); DNA damage response > DNA damage sensing and signalling > DNA damage checkpoint activation (4)

DNA damage response > DNA damage sensing and signalling > DNA double-strand break response kinase (ATM) (1):
AagrBONN_evm.TU.Sc2ySwM_117.1596

DNA damage response > DNA damage sensing and signalling > DNA damage checkpoint activation (4):
AagrBONN_evm.TU.Sc2ySwM_117.4079 AagrBONN_evm.TU.Sc2ySwM_344.4141 AagrBONN_evm.TU.Sc2ySwM_228.215 AagrBONN_evm.TU.Sc2ySwM_340.33
